Organism: Coprobacillus cateniformis. Proteins placed by automatic annotation (unreviewed entries).

Member: D-alanine--D-alanine ligase (EC 6.3.2.4). Genes: ddl (HMPREF9488_02726, E7GD83), ddl (HMPREF9488_03005, E7GE12)
  2 D-alanine + ATP = D-alanyl-D-alanine + ADP + phosphate + H(+) [RHEA:11224]
Member: UDP-N-acetylmuramate dehydrogenase (EC 1.3.1.98). Genes: murB (HMPREF9488_03341, E7GEZ8), murB (HMPREF9488_03399, E7GF56)
  UDP-N-acetyl-alpha-D-muramate + NADP(+) = UDP-N-acetyl-3-O-(1-carboxyvinyl)-alpha-D-glucosamine + NADPH + H(+) [RHEA:12248]
Member: glutamate racemase (EC 5.1.1.3). Genes: murI (HMPREF9488_02532, E7GCP0)
  L-glutamate = D-glutamate [RHEA:12813]
Member: UDP-N-acetylmuramoyl-L-alanine--D-glutamate ligase (EC 6.3.2.9). Genes: murD (HMPREF9488_03348, E7GF05)
  UDP-N-acetyl-alpha-D-muramoyl-L-alanine + D-glutamate + ATP = UDP-N-acetyl-alpha-D-muramoyl-L-alanyl-D-glutamate + ADP + phosphate + H(+) [RHEA:16429]
Member: UDP-N-acetylglucosamine 1-carboxyvinyltransferase (EC 2.5.1.7). Genes: murA (HMPREF9488_00368, E7G6I0)
  phosphoenolpyruvate + UDP-N-acetyl-alpha-D-glucosamine = UDP-N-acetyl-3-O-(1-carboxyvinyl)-alpha-D-glucosamine + phosphate [RHEA:18681]
Member: UDP-N-acetylmuramoyl-L-alanyl-D-glutamate--2,6-diaminopimelate ligase (EC 6.3.2.13). Genes: murE (HMPREF9488_00930, E7G842)
  UDP-N-acetyl-alpha-D-muramoyl-L-alanyl-D-glutamate + meso-2,6-diaminopimelate + ATP = UDP-N-acetyl-alpha-D-muramoyl-L-alanyl-gamma-D-glutamyl-meso-2,6-diaminopimelate + ADP + phosphate + H(+) [RHEA:23676]
Member: UDP-N-acetylmuramoyl-tripeptide--D-alanyl-D-alanine ligase (EC 6.3.2.10). Genes: murF (HMPREF9488_03006, E7GE13)
  D-alanyl-D-alanine + UDP-N-acetyl-alpha-D-muramoyl-L-alanyl-gamma-D-glutamyl-meso-2,6-diaminopimelate + ATP = UDP-N-acetyl-alpha-D-muramoyl-L-alanyl-gamma-D-glutamyl-meso-2,6-diaminopimeloyl-D-alanyl-D-alanine + ADP + phosphate + H(+) [RHEA:28374]
Member: phospho-N-acetylmuramoyl-pentapeptide-transferase (EC 2.7.8.13). Genes: mraY (HMPREF9488_03349, E7GF06)
  UDP-N-acetyl-alpha-D-muramoyl-L-alanyl-gamma-D-glutamyl-meso-2,6-diaminopimeloyl-D-alanyl-D-alanine + di-trans,octa-cis-undecaprenyl phosphate = di-trans,octa-cis-undecaprenyl diphospho-N-acetyl-alpha-D-muramoyl-L-alanyl-D-glutamyl-meso-2,6-diaminopimeloyl-D-alanyl-D-alanine + UMP [RHEA:28386]
Member: undecaprenyldiphospho-muramoylpentapeptide beta-N-acetylglucosaminyltransferase (EC 2.4.1.227). Genes: murG (HMPREF9488_03342, E7GEZ9)
  di-trans,octa-cis-undecaprenyl diphospho-N-acetyl-alpha-D-muramoyl-L-alanyl-D-glutamyl-meso-2,6-diaminopimeloyl-D-alanyl-D-alanine + UDP-N-acetyl-alpha-D-glucosamine = di-trans,octa-cis-undecaprenyl diphospho-[N-acetyl-alpha-D-glucosaminyl-(1->4)]-N-acetyl-alpha-D-muramoyl-L-alanyl-D-glutamyl-meso-2,6-diaminopimeloyl-D-alanyl-D-alanine + UDP + H(+) [RHEA:31227]
Other members. Genes: HMPREF9488_01200 (E7G8W2), HMPREF9488_01305 (E7G967), HMPREF9488_02385 (E7GC93), murE (HMPREF9488_02720, E7GD77)

Pathway: peptidoglycan biosynthesis (cell wall biogenesis) in Coprobacillus cateniformis.
